Urate degradation in Azospirillum griseum

Class: Purine metabolism. Proteins placed by automatic annotation (unreviewed entries).

Sub-pathway: (S)-allantoin from urate
Step 3 of 3: 2-oxo-4-hydroxy-4-carboxy-5-ureidoimidazoline decarboxylase (EC 4.1.1.97). Genes: uraD (EJ903_11795, A0A431VH62)
  5-hydroxy-2-oxo-4-ureido-2,5-dihydro-1H-imidazole-5-carboxylate + H(+) = (S)-allantoin + CO2 [RHEA:26301]
